Q94EF4
Organism: Oryza sativa Japonica Group

Ligands in cell-cell communication lists:
1. HSP81-1 (Heat shock protein 81-1): listed by PlantPhoneDB; from orthologs
2. HSP81-2 (Heat shock protein 81-2): listed by PlantPhoneDB; from orthologs
3. HSP81-3 (Heat shock protein 81-3): listed by PlantPhoneDB; from orthologs
4. MPK1 (Mitogen-activated protein kinase 1): listed by PlantPhoneDB; from orthologs
5. MPK2 (Mitogen-activated protein kinase 2): listed by PlantPhoneDB; from orthologs
6. MPK3 (Mitogen-activated protein kinase 3): listed by PlantPhoneDB; from orthologs
7. MPK4 (Mitogen-activated protein kinase 4): listed by PlantPhoneDB; from orthologs
8. Os01g0257100: listed by PlantPhoneDB; from orthologs
9. Os02g0740700: listed by PlantPhoneDB; from orthologs
10. Os06g0126250: listed by PlantPhoneDB; from orthologs
11. Os06g0334300: listed by PlantPhoneDB; from orthologs
12. Os12g0541700: listed by PlantPhoneDB; from orthologs
13. Q653X6: listed by PlantPhoneDB; from orthologs
14. Q67VB1: listed by PlantPhoneDB; from orthologs
15. Q6H7T6: listed by PlantPhoneDB; from orthologs
16. Q75IR9: listed by PlantPhoneDB; from orthologs
17. Q7XTT9: listed by PlantPhoneDB; from orthologs
18. Q94HA8: listed by PlantPhoneDB; from orthologs
19. RPS27AA (Ubiquitin-ribosomal protein eS31z fusion protein): listed by PlantPhoneDB; from orthologs
20. RPS27AB (Ubiquitin-ribosomal protein eS31y fusion protein): listed by PlantPhoneDB; from orthologs
21. Ub-CEP52-1 (Ubiquitin-ribosomal protein eL40z fusion protein): listed by PlantPhoneDB; from orthologs
22. Ub-CEP52-2 (Ubiquitin-ribosomal protein eL40y fusion protein): listed by PlantPhoneDB; from orthologs